Lipid IV(A) biosynthesis in Colwellia demingiae

Class: Glycolipid biosynthesis. Proteins placed by automatic annotation (unreviewed entries).

Sub-pathway: lipid IV(A) from (3R)-3-hydroxytetradecanoyl-[acyl-carrier-protein] and UDP-N-acetyl-alpha-D-glucosamine
Step 1 of 6: acyl-[acyl-carrier-protein]--UDP-N-acetylglucosamine O-acyltransferase (EC 2.3.1.129). Genes: lpxA (ESZ36_05800, A0A5C6QJV7)
  a (3R)-hydroxyacyl-[ACP] + UDP-N-acetyl-alpha-D-glucosamine = a UDP-3-O-[(3R)-3-hydroxyacyl]-N-acetyl-alpha-D-glucosamine + holo-[ACP] [RHEA:67812]
Step 2 of 6: UDP-3-O-acyl-N-acetylglucosamine deacetylase (EC 3.5.1.108). Genes: lpxC (ESZ36_08720, A0A5C6QIS6)
  a UDP-3-O-[(3R)-3-hydroxyacyl]-N-acetyl-alpha-D-glucosamine + H2O = a UDP-3-O-[(3R)-3-hydroxyacyl]-alpha-D-glucosamine + acetate [RHEA:67816]
Step 4 of 6: UDP-2,3-diacylglucosamine diphosphatase (EC 3.6.1.54). Genes: lpxH (ESZ36_13630, A0A5C6QF34)
  UDP-2-N,3-O-bis[(3R)-3-hydroxytetradecanoyl]-alpha-D-glucosamine + H2O = 2-N,3-O-bis[(3R)-3-hydroxytetradecanoyl]-alpha-D-glucosaminyl 1-phosphate + UMP + 2 H(+) [RHEA:25213]
Step 6 of 6: tetraacyldisaccharide 4'-kinase (EC 2.7.1.130). Genes: lpxK (ESZ36_01300, A0A5C6QRK5)
  a lipid A disaccharide + ATP = a lipid IVA + ADP + H(+) [RHEA:67840]
